EMBL GEMs Deinococcus misasensis DSM 22328: Vitamins and Cofactor Biosynthesis
Organism: Deinococcus misasensis DSM 22328
12 reactions and 11 genes.
The model file names no subsystems; reactions are grouped by the subsystem or pathway that their identifiers have in BiGG, VMH, KEGG or MetaCyc, so a group may be only a fragment of its pathway.

1. Acyl Carrier Protein Synthase, EC 3.6.1.-
   Coenzyme A + H2O → 2 H+ + Pantetheine 4'-phosphate + Adenosine 3',5'-bisphosphate  (cytosol)
   Genes: WP_084571293.1

2. Futalosine synthase
   Chorismate + H+ + IMP + Phosphoenolpyruvate → CO2 + 2 Phosphate + Pyruvate + Futalosine  (cytosol)
   Genes: WP_034338826.1

3. Futalosine hydrolase, EC 3.2.2.26
   H2O + Futalosine → Hypoxanthine + De-hypoxanthine futalosine  (cytosol)
   Genes: WP_034341847.1

4. Dehypoxanthinylfutalosine cyclase
   2 S-Adenosyl-L-methionine + 2 Flavodoxin reduced + De-hypoxanthine futalosine → 2 5'-Deoxyadenosine + 2 Flavodoxin semi oxidized + 2 L-Methionine + Cyclic de-hypoxanthine futalosine  (cytosol)
   Genes: WP_034338829.1 or WP_034344398.1

5. 1,4-dihydroxy-6-naphthoate synthase
   Cyclic de-hypoxanthine futalosine → 1,4-Dihydroxy-2-naphthoate + D-Glyceraldehyde  (cytosol)
   Genes: WP_034341846.1

6. Hydroxymethylpyrimidine kinase (CTP)
   4-Amino-5-hydroxymethyl-2-methylpyrimidine + CTP → 4-Amino-2-methyl-5-phosphomethylpyrimidine + CDP + H+  (cytosol)
   Genes: WP_034339812.1

7. Hydroxymethylpyrimidine kinase (UTP)
   4-Amino-5-hydroxymethyl-2-methylpyrimidine + UTP → 4-Amino-2-methyl-5-phosphomethylpyrimidine + H+ + UDP  (cytosol)
   Genes: WP_034339812.1

8. Hydroxymethylpyrimidine kinase (GTP)
   4-Amino-5-hydroxymethyl-2-methylpyrimidine + GTP → 4-Amino-2-methyl-5-phosphomethylpyrimidine + GDP + H+  (cytosol)
   Genes: WP_034339812.1

9. Phosphopantothenate-cysteine ligase, EC 6.3.2.5
   D-4'-Phosphopantothenate + CTP + L-Cysteine → N-((R)-4-Phosphopantothenoyl)-L-cysteine + CDP + H+ + Phosphate  (cytosol)
   Genes: WP_034344547.1

10. Oxygen Independent coproporphyrinogen-III oxidase
   2 S-Adenosyl-L-methionine + Coproporphyrinogen III + 2 Nicotinamide adenine dinucleotide phosphate - reduced + 2 Ferredoxin (oxidized form 4:2) → 2 CO2 + 2 5'-Deoxyadenosine + 2 H+ + 2 L-Methionine + 2 Nicotinamide adenine dinucleotide phosphate + Protoporphyrinogen IX + 2 Ferredoxin (reduced form 4:2)  (cytosol)
   Genes: WP_034343173.1

11. 2C-methyl-D-erythritol 2,4 cyclodiphosphate dehydratase
   2-C-methyl-D-erythritol 2,4-cyclodiphosphate + H+ + Ferredoxin (reduced form 4:2) → 1-hydroxy-2-methyl-2-(E)-butenyl 4-diphosphate + H2O + Ferredoxin (oxidized form 4:2)  (cytosol)
   Genes: WP_034334685.1

12. Protoporphyrinogen oxidase (anaerobic, FAD)
   3 Flavin adenine dinucleotide oxidized + Protoporphyrinogen IX → 3 Flavin adenine dinucleotide reduced + Protoporphyrin  (cytosol)
   Genes: WP_034344805.1